Phospholipid biosynthesis in Zophobihabitans entericus IPMB12

Genome GCF_011745665.1 (Gammaproteobacteria); 8 of 8 orthologous groups present.

- PlsB, Glycerol-3-phosphate O-acyltransferase (COG2937; EC 2.3.1.15): IPMB12_RS03250 (WP_166914914.1, 809 aa)
- PlsC, 1-acyl-sn-glycerol-3-phosphate acyltransferase (COG0204; EC 2.3.1.51): IPMB12_RS05145 (WP_166915587.1, 243 aa), IPMB12_RS07310 (WP_166916387.1, 715 aa)
- CdsA, CDP-diglyceride synthetase (COG0575; EC 2.7.7.41): IPMB12_RS02340 (WP_166914574.1, 279 aa)
- Cls, Phosphatidylserine/phosphatidylglycerophosphate/cardiolipin synthase (COG1502; EC 2.7.8.8): IPMB12_RS07870 (WP_166916586.1, 451 aa), IPMB12_RS07920 (WP_166916603.1, 489 aa), IPMB12_RS09995 (WP_208293486.1, 514 aa)
- Psd, Phosphatidylserine decarboxylase (COG0688; EC 4.1.1.65): IPMB12_RS07550 (WP_166916478.1, 281 aa)
- PgsA, Phosphatidylglycerophosphate synthase (COG0558; EC 2.7.8.5): IPMB12_RS10740 (WP_166917417.1, 185 aa)
- PgpA, Phosphatidylglycerophosphatase A (COG1267; EC 3.1.3.27): IPMB12_RS02770 (WP_166914732.1, 160 aa)
- PgpB, Membrane-associated phospholipid phosphatase (COG0671; EC 3.1.3.27): IPMB12_RS05530 (WP_166915730.1, 244 aa), IPMB12_RS05600 (WP_166915758.1, 237 aa), IPMB12_RS09725 (WP_166917208.1, 204 aa)
